Gordonibacter pamelaeae 7-10-1-b
================================

Carbohydrate-active enzymes of this genome, by CAZy family (locus or protein name [GenBank protein]).
Taxonomy ID: 657308
Lineage: cellular organisms; Bacteria; Bacillati; Actinomycetota; Coriobacteriia; Eggerthellales; Eggerthellaceae; Gordonibacter; Gordonibacter pamelaeae
Glycoside Hydrolases (GH) in 2 proteins; GlycosylTransferases (GT) in 17 proteins

GH73
  GPA_35650 [CBL05254.1]
  GPA_35300 [CBL05228.1]
GT2
  GPA_00180 [CBL03236.1]
  GPA_00390 [CBL03250.1]
  GPA_25410 [CBL04658.1]
  GPA_03140 (fragment) [CBL03386.1]
GT4
  GPA_00320 [CBL03246.1]
  GPA_00230 (fragment) [CBL03240.1]
  GPA_01080 (fragment) [CBL03281.1]
  GPA_03150 (fragment) [CBL03387.1]
  GPA_03160 (fragment) [CBL03388.1]
GT51
  GPA_00900 [CBL03270.1]
  GPA_00920 [CBL03272.1]
  GPA_07680 [CBL03605.1]
GT119
  GPA_23250 [CBL04548.1]
  GPA_14330 [CBL04038.1]
GT121
  GPA_20880 [CBL04415.1]
GT122
  GPA_17410 [CBL04215.1]
GT128
  GPA_01070 [CBL03280.1]